EMBL GEMs Nocardiopsis listeri NBRC 13360: Valine, leucine and isoleucine degradation
Organism: Nocardiopsis listeri NBRC 13360
5 reactions and 3 genes.
The model file names no subsystems; reactions are grouped by the subsystem or pathway that their identifiers have in BiGG, VMH, KEGG or MetaCyc, so a group may be only a fragment of its pathway.

reaction | equation | compartment | EC | gene rule | PMID
3-hydroxyacyl-CoA dehydratase (3-hydroxyisobutyryl-CoA) (mitochondria) | H2O + 2-Methylprop-2-enoyl-CoA → (S)-3-Hydroxyisobutyryl-CoA | cytosol | 4.2.1.17 | - | -
2 Methylprop 2 enoyl CoA  2 Methylbut 2 enoyl CoA | H2O + Trans-2-Methylbut-2-enoyl-CoA ⇌ (S)-3-Hydroxy-2-methylbutyryl-CoA | cytosol | 4.2.1.17 | WP_067599728.1 or WP_067601896.1 | -
3 hydroxyacyl CoA dehydrogenase  2 Methylacetoacetyl CoA | NAD+ + (S)-3-Hydroxy-2-methylbutyryl-CoA ⇌ H+ + NADH + 2-Methyl-3-acetoacetyl-CoA | cytosol | 1.1.1.35 | - | -
2-Methylacetyl-CoA thiolase | CoA + 2-Methyl-3-acetoacetyl-CoA → Acetyl-CoA + Propanoyl-CoA | cytosol | 2.3.1.9 | WP_067607739.1 | -
2-oxoisovalerate dehydrogenase (acylating; 3-methyl-2-oxopentanoate) | (S)-3-Methyl-2-oxopentanoate + CoA + NAD+ → CO2 + NADH + 2-Methylbutanoyl-CoA | cytosol | 1.2.1.25 | - | -

Genes: WP_067599728.1, WP_067601896.1, WP_067607739.1